PRPP biosynthesis I

Organism: Arabidopsis halleri
Source: Plant Reactome R-AHA-1119278

Inferred computationally, by protein orthology, from the curated rice pathway; names of forms and residue numbers follow that pathway's proteins.

Part of: Nucleotide metabolism

Steps:

Step 1. ribose-phosphate diphosphokinase
ATP + R5P → AMP + PRPP
Compartment: cytosol
Catalysed by: ribose phosphate diphosphokinase, ribose phosphate diphosphokinase activity (EC 2.7.6.1)
Where:
  R5P = D-ribofuranose 5-phosphate(2-)
  PRPP = 5-O-phosphonato-alpha-D-ribofuranosyl diphosphate(5-)
  ribose phosphate diphosphokinase = any of g05032, g18136, g17382

Genes (3): g05032, g17382, g18136